Heme O biosynthesis in Alteribacillus bidgolensis

Class: Porphyrin-containing compound metabolism. Proteins placed by automatic annotation (unreviewed entries).

Sub-pathway: heme O from protoheme
Step 1 of 1: heme o synthase (EC 2.5.1.141). Genes: ctaB (SAMN05216352_103235, A0A1G8G5U0)
  heme b + (2E,6E)-farnesyl diphosphate + H2O = Fe(II)-heme o + diphosphate [RHEA:28070]
